Fatty acid biosynthesis in Nitrosomonas communis

Class: Lipid metabolism. Proteins placed by automatic annotation (unreviewed entries).

Member: enoyl-[acyl-carrier-protein] reductase (NADH) (EC 1.3.1.9). Genes: AAW31_07470 (A0A0F7KDT4), SAMN05421863_103618 (A0A1I4RZ90)
  a 2,3-saturated acyl-[ACP] + NAD(+) = a (2E)-enoyl-[ACP] + NADH + H(+) [RHEA:10240]
Member: beta-ketoacyl-[acyl-carrier-protein] synthase III (EC 2.3.1.180). Genes: fabH (AAW31_06195, A0A0F7KD78), fabH (SAMN05421863_101261, A0A1I4MY95)
  malonyl-[ACP] + acetyl-CoA + H(+) = 3-oxobutanoyl-[ACP] + CO2 + CoA [RHEA:12080]
Member: 3-oxoacyl-[acyl-carrier-protein] reductase (EC 1.1.1.100). Genes: fabG (AAW31_06205, A0A0F7KEE0), SAMN05421863_101263 (A0A1I4MYQ5)
  a (3R)-hydroxyacyl-[ACP] + NADP(+) = a 3-oxoacyl-[ACP] + NADPH + H(+) [RHEA:17397]
Member: beta-ketoacyl-[acyl-carrier-protein] synthase I (EC 2.3.1.41); beta-ketoacyl-[acyl-carrier-protein] synthase II (EC 2.3.1.179). Genes: AAW31_06215 (A0A0F7KAW0), AAW31_08015 (A0A0F7KF16), SAMN05421863_101265 (A0A1I4MYM5), SAMN05421863_104518 (A0A1I4T054)
  a fatty acyl-[ACP] + malonyl-[ACP] + H(+) = a 3-oxoacyl-[ACP] + holo-[ACP] + CO2 [RHEA:22836]
  (9Z)-hexadecenoyl-[ACP] + malonyl-[ACP] + H(+) = 3-oxo-(11Z)-octadecenoyl-[ACP] + holo-[ACP] + CO2 [RHEA:55040]
Other members. Genes: AAW31_05015 (A0A0F7KDT1), acpP (AAW31_06210, A0A0F7KF85), acpP (AAW31_08020, A0A0F7KG05), acpP (SAMN05421863_101264, A0A1I4MZ63), SAMN05421863_102547 (A0A1I4Q9S4), acpP (SAMN05421863_104519, A0A1I4SZQ0)
